Mycobactin biosynthesis in Mycobacterium heckeshornense

Class: Siderophore biosynthesis. Proteins placed by automatic annotation (unreviewed entries).

Other members. Genes: MHEC_01310 (A0A2G8AWX4), MHEC_35550 (A0A2G8B2E4), MHEC_18400 (A0A2G8BGF8), mbtB (MHEC_18360, A0A2I3ESN5), MHEC_18410 (A0A7R7GSV4), MHEC_00950 (A0A7R7TR44)
